Transcriptional Regulation by MECP2

Organism: Mus musculus
Source: Reactome R-MMU-8986944; GO: epigenetic regulation of gene expression (GO:0040029)

Inferred computationally, by protein orthology, from the curated human pathway; names of forms and residue numbers follow that pathway's proteins.

References, PMID: 23259945, 15069197, 24636259, 23260135, 19132145, 21425435, 24238559, 17289941, 21212100, 23325215, 21068835, 15034150, 18511691, 16940996, 24594659, 22679399, 26605526, 26733807, 17278130, 25420914, 23597512, 19628041, 20385708, 23770587, 22213695, 23027959, 26214522, 16080119, 21829232, 23493374, 18989361, 25297674, 19602036, 22231481, 22262897, 16002417, 15034579, 24699272, 12473678, 25579386, 20673872, 24555100, 24352790, 24916645, 25424712, 14527417, 26344767, 24150225, 26942018, 23770565, 15351775, 9620804, 21716289, 25870282, 19225110, 20392956, 17108082, 19208815, 15696166, 19843474, 24094325

Parent pathway: Generic Transcription Pathway
Sub-pathways:
- Regulation of MECP2 expression and activity

Participating genes (sub-pathways included) (6): Hdac1, Hdac2, Hipk2, Lbr, Mecp2, Sin3a